# Photosynthesis > photophosphorylation > pseudo-cyclic electron flow > flavodiiron protein heterodimer > component FLVa

Organism: Anthoceros agrestis
Source: MapMan bin assignment (PLAZA 5.0)

Genes assigned to this bin (2):
- AagrBONN_evm.TU.Sc2ySwM_368.2850
- AagrBONN_evm.TU.Sc2ySwM_368.3336

Identifier: 1.1.7.1.1
Parent bin: Photosynthesis > photophosphorylation > pseudo-cyclic electron flow > flavodiiron protein heterodimer
